Path2Models BMID000000141305: Phenylpropanoid biosynthesis
Organism: Laccaria bicolor (strain S238N-H82 / ATCC MYA-4686)
1 reaction and 1 gene.
The model assigns no subsystems; reactions are grouped by the KEGG pathway of their KEGG reaction, so a group may be only a fragment of its pathway. Arrows are two-way because the pipeline did not curate directions.

reaction | equation | compartment | EC | gene rule | PMID
MNXR942_i: beta-D-Glucosyl-2-coumarinate glucohydrolase | H2O + cis-beta-D-glucosyl-2-hydroxycinnamate ⇌ cis-2-coumarate + D-glucopyranose | intracellular | 3.2.1.21 | LACBIDRAFT_178737 | -